# Monobactam biosynthesis - Pseudoxanthomonas spadix
KEGG pathway psd00261
Organism: Pseudoxanthomonas spadix (Prokaryotes > Bacteria > other Gammaproteobacteria > Pseudoxanthomonas)
Derived from the reference map by orthology, which does not show that the pathway is active here.
Class: Metabolism > Biosynthesis of other secondary metabolites

Monobactams are beta-lactam antibiotics containing a monocyclic beta-lactam nucleus, which is structurally different from penicillin and cephalosporin core structures with another fused ring. This diagram shows biosynthesis of nocardicin A, a naturally occurring monobactam, via the pentapeptide formed by condensation of L-4-hydroxyphenylglycine (L-pHPG), L-arginine and L-serine. Other naturally occurring monobactams are also shown but the biosynthetic pathway is not yet fully characterized. Sulfazecin and other 3-aminomonobactamic acid derivatives are derived from serine or threonine, and tabtoxinine-beta-lactam is a phytotoxin. Aztreonam, a synthetic monobactam originally isolated as SQ 26,180 from Chromobacterium violaceum, is the first clinically used monobactam.

## Reactions
- L-Aspartate => 4-Phospho-L-aspartate. ATP + L-Aspartate <=> ADP + 4-Phospho-L-aspartate (R00480, EC 2.7.2.4). Catalysed by bifunctional aspartokinase / homoserine dehydrogenase 1: thrA (DSC_05995); bifunctional diaminopimelate decarboxylase / aspartate kinase: DSC_05865.
- Sulfate => Adenylyl sulfate. ATP + Sulfate <=> Diphosphate + Adenylyl sulfate (R00529, EC 2.7.7.4). Catalysed by bifunctional enzyme CysN/CysC: DSC_03595; sulfate adenylyltransferase subunit 2: DSC_03590.
- Pyruvate + L-Aspartate 4-semialdehyde => (2S,4S)-4-Hydroxy-2,3,4,5-tetrahydrodipicolinate. L-Aspartate 4-semialdehyde + Pyruvate <=> (2S,4S)-4-Hydroxy-2,3,4,5-tetrahydrodipicolinate + H2O (R10147, EC 4.3.3.7). Catalysed by 4-hydroxy-tetrahydrodipicolinate synthase: DSC_07500.
- (2S,4S)-4-Hydroxy-2,3,4,5-tetrahydrodipicolinate => 2,3,4,5-Tetrahydrodipicolinate. 2,3,4,5-Tetrahydrodipicolinate + NAD+ + H2O <=> (2S,4S)-4-Hydroxy-2,3,4,5-tetrahydrodipicolinate + NADH + H+ (R04198, EC 1.17.1.8). Catalysed by 4-hydroxy-tetrahydrodipicolinate reductase: DSC_08715.
- (2S,4S)-4-Hydroxy-2,3,4,5-tetrahydrodipicolinate => 2,3,4,5-Tetrahydrodipicolinate. 2,3,4,5-Tetrahydrodipicolinate + NADP+ + H2O <=> (2S,4S)-4-Hydroxy-2,3,4,5-tetrahydrodipicolinate + NADPH + H+ (R04199, EC 1.17.1.8). Catalysed by 4-hydroxy-tetrahydrodipicolinate reductase: DSC_08715.

## Other genes on the map
- DSC_07020: aspartate-semialdehyde dehydrogenase [K00133; EC 1.2.1.11]
